Aminoacyl-tRNA biosynthesis - Kordia sp. SMS9
KEGG pathway kos00970
Organism: Kordia sp. SMS9 (Prokaryotes > Bacteria > Bacteroidota > Kordia)
Projected from a reference pathway through KEGG orthologs, so not all of it need apply to this organism.
Class: Genetic Information Processing > Translation

[Reactions]
  L-Tyrosine => L-Tyrosyl-tRNA(Tyr). ATP + L-Tyrosine + tRNA(Tyr) <=> AMP + Diphosphate + L-Tyrosyl-tRNA(Tyr) (R02918, EC 6.1.1.1). Catalysed by tyrosyl-tRNA synthetase: tyrS1 (KORDIASMS9_00623).
  L-Alanine => L-Alanyl-tRNA. ATP + L-Alanine + tRNA(Ala) <=> AMP + Diphosphate + L-Alanyl-tRNA (R03038, EC 6.1.1.7). Catalysed by alanyl-tRNA synthetase: alaS (KORDIASMS9_00289).
  L-Arginine => L-Arginyl-tRNA(Arg). ATP + L-Arginine + tRNA(Arg) <=> AMP + Diphosphate + L-Arginyl-tRNA(Arg) (R03646, EC 6.1.1.19). Catalysed by arginyl-tRNA synthetase: argS (KORDIASMS9_00027).
  L-Asparagine => L-Asparaginyl-tRNA(Asn). ATP + L-Asparagine + tRNA(Asn) <=> AMP + Diphosphate + L-Asparaginyl-tRNA(Asn) (R03648, EC 6.1.1.22). Catalysed by asparaginyl-tRNA synthetase: asnS (KORDIASMS9_01629).
  L-Cysteine => L-Cysteinyl-tRNA(Cys). ATP + L-Cysteine + tRNA(Cys) <=> AMP + Diphosphate + L-Cysteinyl-tRNA(Cys) (R03650, EC 6.1.1.16). Catalysed by cysteinyl-tRNA synthetase: cysS (KORDIASMS9_04575).
  L-Glutamine => Glutaminyl-tRNA. ATP + L-Glutamine + tRNA(Gln) <=> AMP + Diphosphate + Glutaminyl-tRNA (R03652, EC 6.1.1.18). Catalysed by glutaminyl-tRNA synthetase: glnS (KORDIASMS9_01126).
  Glycine => Glycyl-tRNA(Gly). ATP + Glycine + tRNA(Gly) <=> AMP + Diphosphate + Glycyl-tRNA(Gly) (R03654, EC 6.1.1.14). Catalysed by glycyl-tRNA synthetase: glyQS (KORDIASMS9_01582).
  L-Histidine => L-Histidyl-tRNA(His). ATP + L-Histidine + tRNA(His) <=> AMP + Diphosphate + L-Histidyl-tRNA(His) (R03655, EC 6.1.1.21). Catalysed by histidyl-tRNA synthetase: hisS (KORDIASMS9_03973).
  L-Isoleucine => L-Isoleucyl-tRNA(Ile). ATP + L-Isoleucine + tRNA(Ile) <=> AMP + Diphosphate + L-Isoleucyl-tRNA(Ile) (R03656, EC 6.1.1.5). Catalysed by isoleucyl-tRNA synthetase: ileS (KORDIASMS9_00885).
  L-Leucine => L-Leucyl-tRNA. ATP + L-Leucine + tRNA(Leu) <=> AMP + Diphosphate + L-Leucyl-tRNA (R03657, EC 6.1.1.4). Catalysed by leucyl-tRNA synthetase: leuS (KORDIASMS9_00636).
  L-Lysine => L-Lysyl-tRNA. ATP + L-Lysine + tRNA(Lys) <=> AMP + Diphosphate + L-Lysyl-tRNA (R03658, EC 6.1.1.6). Catalysed by lysyl-tRNA synthetase, class II: lysS (KORDIASMS9_00236).
  L-Methionine => L-Methionyl-tRNA. ATP + L-Methionine + tRNA(Met) <=> AMP + Diphosphate + L-Methionyl-tRNA (R03659, EC 6.1.1.10). Catalysed by methionyl-tRNA synthetase: metG (KORDIASMS9_00768).
  L-Methionyl-tRNA + 10-Formyltetrahydrofolate <=> Tetrahydrofolate + N-Formylmethionyl-tRNA (R03940, EC 2.1.2.9). Catalysed by methionyl-tRNA formyltransferase: arnA (KORDIASMS9_01198), fmt (KORDIASMS9_02846).
  L-Phenylalanine => L-Phenylalanyl-tRNA(Phe). ATP + L-Phenylalanine + tRNA(Phe) <=> AMP + Diphosphate + L-Phenylalanyl-tRNA(Phe) (R03660, EC 6.1.1.20). Catalysed by phenylalanyl-tRNA synthetase alpha chain: pheS (KORDIASMS9_00927); phenylalanyl-tRNA synthetase beta chain: pheT (KORDIASMS9_03955).
  L-Proline => L-Prolyl-tRNA(Pro). ATP + L-Proline + tRNA(Pro) <=> AMP + Diphosphate + L-Prolyl-tRNA(Pro) (R03661, EC 6.1.1.15). Catalysed by prolyl-tRNA synthetase: proS (KORDIASMS9_04568).
  L-Serine => L-Seryl-tRNA(Ser). ATP + L-Serine + tRNA(Ser) <=> AMP + Diphosphate + L-Seryl-tRNA(Ser) (R03662, EC 6.1.1.11). Catalysed by seryl-tRNA synthetase: serS (KORDIASMS9_01602).
  L-Threonine => L-Threonyl-tRNA(Thr). ATP + L-Threonine + tRNA(Thr) <=> AMP + Diphosphate + L-Threonyl-tRNA(Thr) (R03663, EC 6.1.1.3). Catalysed by threonyl-tRNA synthetase: thrS (KORDIASMS9_03145).
  L-Tryptophan => L-Tryptophanyl-tRNA(Trp). ATP + L-Tryptophan + tRNA(Trp) <=> AMP + Diphosphate + L-Tryptophanyl-tRNA(Trp) (R03664, EC 6.1.1.2). Catalysed by tryptophanyl-tRNA synthetase: trpS (KORDIASMS9_01282).
  L-Valine => L-Valyl-tRNA(Val). ATP + L-Valine + tRNA(Val) <=> AMP + Diphosphate + L-Valyl-tRNA(Val) (R03665, EC 6.1.1.9). Catalysed by valyl-tRNA synthetase: valS (KORDIASMS9_02295).
  L-Aspartate => L-Aspartyl-tRNA(Asp). tRNA(Asp) + L-Aspartate + ATP <=> L-Aspartyl-tRNA(Asp) + Diphosphate + AMP (R05577, EC 6.1.1.12). Catalysed by aspartyl-tRNA synthetase: aspS (KORDIASMS9_01378).
  L-Glutamate => L-Glutamyl-tRNA(Glu). tRNA(Glu) + L-Glutamate + ATP <=> L-Glutamyl-tRNA(Glu) + Diphosphate + AMP (R05578, EC 6.1.1.17). Catalysed by glutamyl-tRNA synthetase: gltX (KORDIASMS9_01135).
  L-Serine => L-Seryl-tRNA(Sec). ATP + L-Serine + tRNA(Sec) <=> AMP + Diphosphate + L-Seryl-tRNA(Sec) (R08218, EC 6.1.1.11). Catalysed by seryl-tRNA synthetase: serS.

[Other genes on the map]
  KORDIASMS9_00220: tRNA-Ala [K14218]
  KORDIASMS9_03148: tRNA-Ala [K14218]
  KORDIASMS9_04405: tRNA-Ala [K14218]
  KORDIASMS9_04515: tRNA-Arg [K14219]
  KORDIASMS9_04240: tRNA-Arg [K14219]
  KORDIASMS9_02034: tRNA-Arg [K14219]
  KORDIASMS9_01407: tRNA-Asn [K14220]
  KORDIASMS9_01869: tRNA-Asp [K14221]
  KORDIASMS9_00522: tRNA-Asp [K14221]
  KORDIASMS9_01122: tRNA-Cys [K14222]
  KORDIASMS9_00530: tRNA-Cys [K14222]
  KORDIASMS9_01692: tRNA-Gln [K14223]
  KORDIASMS9_04566: tRNA-Glu [K14224]
  KORDIASMS9_04567: tRNA-Glu [K14224]
  KORDIASMS9_02181: tRNA-Gly [K14225]
  KORDIASMS9_01807: tRNA-Gly [K14225]
  KORDIASMS9_02357: tRNA-Gly [K14225]
  KORDIASMS9_02910: tRNA-His [K14226]
  KORDIASMS9_00221: tRNA-Ile [K14227]
  KORDIASMS9_03147: tRNA-Ile [K14227]
  KORDIASMS9_04406: tRNA-Ile [K14227]
  KORDIASMS9_01901: tRNA-Leu [K14228]
  KORDIASMS9_01610: tRNA-Leu [K14228]
  KORDIASMS9_01808: tRNA-Leu [K14228]
  KORDIASMS9_03108: tRNA-Leu [K14228]
  KORDIASMS9_00536: tRNA-Leu [K14228]
  KORDIASMS9_03109: tRNA-Lys [K14229]
  KORDIASMS9_03110: tRNA-Lys [K14229]
  KORDIASMS9_00425: tRNA-Met [K14230]
  KORDIASMS9_01090: tRNA-Met [K14230]
  KORDIASMS9_02841: tRNA-Met [K14230]
  KORDIASMS9_00492: tRNA-Phe [K14231]
  KORDIASMS9_02630: tRNA-Pro [K14232]
  KORDIASMS9_04241: tRNA-Pro [K14232]
  KORDIASMS9_03066: tRNA-Ser [K14233]
  KORDIASMS9_04242: tRNA-Ser [K14233]
  KORDIASMS9_01620: tRNA-Ser [K14233]
  KORDIASMS9_02358: tRNA-Thr [K14234]
  KORDIASMS9_02355: tRNA-Thr [K14234]
  KORDIASMS9_02389: tRNA-Thr [K14234]
  KORDIASMS9_02360: tRNA-Trp [K14235]
  KORDIASMS9_02356: tRNA-Tyr [K14236]
  KORDIASMS9_03428: tRNA-Tyr [K14236]
  KORDIASMS9_00177: tRNA-Val [K14237]
  KORDIASMS9_00178: tRNA-Val [K14237]
